Anoxybacillus sp. PDR2
======================

Carbohydrate-active enzymes of this genome, by CAZy family (locus or protein name [GenBank protein]).
Taxonomy ID: 1636720
Lineage: cellular organisms; Bacteria; Bacillati; Bacillota; Bacilli; Caryophanales; Anoxybacillaceae; Anoxybacillus; unclassified Anoxybacillus
Glycoside Hydrolases (GH) in 18 proteins; GlycosylTransferases (GT) in 33 proteins; Carbohydrate Esterases (CE) in 8 proteins; Carbohydrate-Binding Modules (CBM) in 15 proteins

GH13
  GRQ40_03345 [QHC03086.1]
  GRQ40_03540 [QHC03125.1]
  GRQ40_17915 [QHC05610.1]
  GRQ40_04000 (fragment) [QHC05727.1]
GH13+CBM20
  GRQ40_08955 [QHC04079.1]
GH23
  GRQ40_04310 [QHC03268.1]
GH31
  GRQ40_04005 [QHC03209.1]
GH36
  GRQ40_11550 [QHC04506.1]
GH52
  GRQ40_08040 [QHC03927.1]
GH73
  GRQ40_16810 [QHC05923.1]
GH130
  GRQ40_17430 [QHC05524.1]
GH170
  GRQ40_07130 [QHC03764.1]
GH176
  GRQ40_05420 [QHC03454.1]
GT1
  GRQ40_16785 (fragment) [QHC05417.1]
  GRQ40_09090 [QHC04102.1]
  GRQ40_16780 (fragment) [QHC05416.1]
GT2
  GRQ40_00895 [QHC02717.1]
  GRQ40_16655 [QHC05395.1]
  GRQ40_10315 [QHC04311.1]
  GRQ40_02100 [QHC02894.1]
  GRQ40_16660 [QHC05916.1]
  GRQ40_15880 [QHC05262.1]
  GRQ40_00905 [QHC02719.1]
  GRQ40_14245 [QHC04995.1]
  GRQ40_11370 [QHC04485.1]
  GRQ40_16355 [QHC05344.1]
  GRQ40_16610 (fragment) [QHC05915.1]
  GRQ40_17930 [QHC05613.1]
GT4
  GRQ40_11675 (BshA) [QHC04531.1]
  GRQ40_16790 [QHC05920.1]
  GRQ40_11020 [QHC04436.1]
  GRQ40_04370 [QHC03280.1]
  GRQ40_04365 [QHC03279.1]
GT5
  GRQ40_15180 (GlgA) [QHC05168.1]
GT26
  GRQ40_17205 [QHC05484.1]
GT28
  GRQ40_01590 [QHC02820.1]
  GRQ40_01605 [QHC02823.1]
GT35
  GRQ40_15175 (GlgP) [QHC05167.1]
GT51
  GRQ40_17830 [QHC05596.1]
  GRQ40_14740 [QHC05084.1]
  GRQ40_11605 [QHC04517.1]
GT108
  GRQ40_17410 [QHC05520.1]
GT119
  GRQ40_06225 (SpovE) [QHC03596.1]
  GRQ40_06015 [QHC03555.1]
  GRQ40_04345 [QHC03275.1]
GTnc
  GRQ40_15865 [QHC05259.1]
CE4
  GRQ40_07205 [QHC03778.1]
  GRQ40_06930 [QHC03728.1]
  GRQ40_00935 (PdaB) [QHC02725.1]
  GRQ40_01595 [QHC02821.1]
  GRQ40_02645 (PdaA) [QHC02990.1]
  GRQ40_01285 [QHC02767.1]
CE9
  GRQ40_09365 (NagA) [QHC04148.1]
CE14
  GRQ40_11680 (Bshb1) [QHC04532.1]
CBM34+GH13
  GRQ40_03980 [QHC03205.1]
CBM48+GH13
  GRQ40_15195 (GlgB) [QHC05171.1]
CBM50
  GRQ40_12010 [QHC05838.1]
  GRQ40_07415 [QHC03817.1]
  GRQ40_05630 [QHC03489.1]
  GRQ40_07360 (YneA) [QHC03806.1]
  GRQ40_13745 (SafA) [QHC04906.1]
  GRQ40_14050 (SpoviD) [QHC04959.1]
  GRQ40_06075 [QHC03567.1]
CBM50+CBM50+CBM50
  GRQ40_10355 [QHC04319.1]
CBM50+CBM50+CBM50+GH18
  GRQ40_12830 [QHC04739.1]
CBM50+CBM50+GH18
  GRQ40_00125 [QHC02595.1]
CBM68+CBM48+GH13
  GRQ40_14870 (PulA) [QHC05110.1]